KBase model GCF_001705175.1: Terpenoid backbone biosynthesis
Organism: Flavobacterium anhuiense
10 reactions and 6 genes.
The model file names no subsystems; reactions are grouped by the subsystem or pathway that their identifiers have in BiGG, VMH, KEGG or MetaCyc, so a group may be only a fragment of its pathway.

1. (R)-Mevalonate:NADP+ oxidoreductase (CoA acylating) (rxn01501_c0), EC 1.1.1.34
   2 NADPH + 2 H+ + HMG-CoA -> 2 NADP + CoA + Mevalonic acid  (cytosol)

2. ATP:(R)-mevalonate 5-phosphotransferase (rxn01607_c0), EC 2.7.1.36
   ATP + Mevalonic acid <-> ADP + H+ + 5-phosphomevalonate  (cytosol)
   Genes: BB050_RS06055 and BB050_RS01235

3. ATP:(R)-5-phosphomevalonate phosphotransferase (rxn02322_c0), EC 2.7.4.2
   ATP + H+ + 5-phosphomevalonate -> ADP + 5-diphosphomevalonate  (cytosol)

4. ATP:(R)-5-diphosphomevalonate carboxy-lyase (adding ATP; isopentenyl-diphosphate-forming) (rxn00829_c0), EC 4.1.1.33
   ATP + 5-diphosphomevalonate -> ADP + Phosphate + CO2 + Isopentenyldiphosphate  (cytosol)
   Genes: BB050_RS06045

5. trans,trans-Farnesyl-diphosphate:isopentenyl-diphosphate farnesyltranstransferase (rxn01486_c0), EC 2.5.1.29
   Isopentenyldiphosphate + Farnesyldiphosphate -> PPi + H+ + Geranylgeranyl diphosphate  (cytosol)
   Genes: BB050_RS06730

6. Isopentenyl-diphosphate delta3-delta2-isomerase (rxn00830_c0), EC 5.3.3.2
   Isopentenyldiphosphate <-> DMAPP  (cytosol)
   Genes: idi [BB050_RS11060]

7. Dimethylallyl-diphosphate:isopentenyl-diphosphate (rxn01213_c0), EC 2.5.1.1
   Isopentenyldiphosphate + DMAPP -> PPi + H+ + Geranyldiphosphate  (cytosol)
   Genes: BB050_RS06730

8. Geranyl-diphosphate:isopentenyl-diphosphate geranyltrans-transferase (rxn01466_c0), EC 2.5.1.10
   Isopentenyldiphosphate + Geranyldiphosphate -> PPi + H+ + Farnesyldiphosphate  (cytosol)
   Genes: BB050_RS06730

9. Undecaprenyl diphosphate synthase (rxn09345_c0), EC 2.5.1.31
   8 Isopentenyldiphosphate + Farnesyldiphosphate <-> 8 PPi + 8 H+ + Bactoprenyl diphosphate  (cytosol)
   Genes: BB050_RS04495

10. (2E,6E)-farnesyl-diphosphate:isopentenyl-diphosphate farnesyltranstransferase (adding 3 isopentenyl units) (rxn13477_c0), EC 2.5.1.83
   3 Isopentenyldiphosphate + Farnesyldiphosphate -> 3 PPi + 3 H+ + all-trans-Hexaprenyl diphosphate  (cytosol)